Organism: Corynebacterium jeikeium K411. Proteins placed by automatic annotation (unreviewed entries).

Other members. Genes: lspA (jk0765, Q4JW81)

Pathway: lipoprotein biosynthesis (signal peptide cleavage) (protein modification) in Corynebacterium jeikeium K411.
